Cobalamin transport and metabolism - Metabacillus sediminis
KEGG pathway msee04980
Organism: Metabacillus sediminis (Prokaryotes > Bacteria > Bacilli > Metabacillus)
Genes are placed on KEGG's reference pathway by orthology. The organism may not use every step.
Only part of this genome's gene assignments is listed here.
Class: Organismal Systems > Digestive system

[Interactions and regulation (reference wiring, genes placed by orthology)]
Cobamide coenzyme activates scpA.
Cobamide coenzyme binds meaB.
meaB binds scpA.

[Genes]
metH (WCV65_06515): 5-methyltetrahydrofolate--homocysteine methyltransferase [K00548; EC 2.1.1.13]
scpA (WCV65_12980): methylmalonyl-CoA mutase [K01847; EC 5.4.99.2]
meaB (WCV65_12975): GTPase [K07588; EC 3.6.5.-]
